Nitrogen metabolism in Cupriavidus pauculus KF709
Subsystem of EMBL GEMs Cupriavidus pauculus KF709, a genome-scale metabolic model of Cupriavidus pauculus KF709. It holds 9 reactions and 8 genes.
The model file names no subsystems; reactions are grouped by the subsystem or pathway that their identifiers have in BiGG, VMH, KEGG or MetaCyc, so a group may be only a fragment of its pathway.

- Allantoin + H2O → Allantoate + H+ in the cytosol. Allantoinase (EC 3.5.2.5), encoded by puuE [WP_061958475_1] or WP_061958613.1.
- Cyanate + 3 H+ + Bicarbonate → 2 CO2 + Ammonium in the cytosol. Cyanate aminohydrolase (EC 4.2.1.104), encoded by cynS [WP_061955573_1].
- Ubiquinol-8 [cytosol] + Nitrate [periplasm] → Ubiquinone-8 [cytosol] + H2O [periplasm] + Nitrite [periplasm]. Nitrate reductase (Ubiquinol-8), encoded by WP_061960046.1 and WP_061960048.1 and WP_099047666.1.
- Menaquinol 8 [cytosol] + Nitrate [periplasm] → Menaquinone 8 [cytosol] + H2O [periplasm] + Nitrite [periplasm]. Nitrate reductase (Menaquinol-8) (periplasm) (EC 1.7.99.4), encoded by WP_061960046.1 and WP_061960048.1 and WP_099047666.1.
- Nicotinamide adenine dinucleotide - reduced + 2 Nitric oxide + 2 O2 → H+ + Nicotinamide adenine dinucleotide + 2 Nitrate in the cytosol. Nitric oxide dioxygenase (EC 1.14.12.17), encoded by WP_061953630.1.
- 2 H+ + Nitrate + 2 Reduced ferredoxin → H2O + Nitrite + 2 Oxidized ferredoxin in the cytosol. Ferredoxin-nitrate reductase (EC 1.7.7.2), encoded by WP_061959113.1.
- 4 H+ [cytosol] + Nitrate [cytosol] + 2 Ferrocytochrome C [cytosol] → H2O [cytosol] + Nitrite [cytosol] + 2 H+ [periplasm] + 2 Ferricytochrome c [cytosol]. Nitrate reductase (Cytochrome c) periplasmic, no gene assigned.
- Nicotinamide adenine dinucleotide phosphate - reduced + 2 Nitric oxide + 2 O2 → H+ + Nicotinamide adenine dinucleotide phosphate + 2 Nitrate in the cytosol. Nitric oxide dioxygenase (EC 1.14.12.17), encoded by WP_061953630.1.
- 2 H+ + H2O + (-)-Ureidoglycolate → CO2 + Glyoxylate + 2 Ammonium in the cytosol. Ureidoglycolate hydrolase (EC 3.5.3.19), no gene assigned.